D-ribose degradation in Enterococcus termitis

Class: Carbohydrate metabolism. Proteins placed by automatic annotation (unreviewed entries).

Member: deoxyribokinase (EC 2.7.1.229). Genes: deoK (BCR25_05080, A0A1E5GKD3)
  2-deoxy-D-ribose + ATP = 2-deoxy-D-ribose 5-phosphate + ADP + H(+) [RHEA:30871]
